One subsystem of AGORA2 Alistipes shahii ERR2221307, a genome-scale metabolic model of Alistipes shahii ERR2221307, version 2.01: 92 reactions and 7 genes.

1. enoyl-[acyl-carrier-protein] reductase (NADH) (n-C10:0), EC 1.3.1.9
   proton + Nicotinamide adenine dinucleotide - reduced + trans-Dec-2-enoyl-[acyl-carrier protein] → Decanoyl-ACP (n-C10:0ACP) + Nicotinamide adenine dinucleotide  (cytosol)
   Genes: ERR2221307.contigs.RAST.CDS.199

2. 3-oxoacyl-[acyl-carrier-protein] synthase (n-C12:0), EC 2.3.1.41
   Decanoyl-ACP (n-C10:0ACP) + proton + Malonyl-[acyl-carrier protein] → 3-Oxododecanoyl-[acyl-carrier protein] + acyl carrier protein + Carbon dioxide  (cytosol)
   Genes: ERR2221307.contigs.RAST.CDS.1046 and ERR2221307.contigs.RAST.CDS.1294

3. 3-oxoacyl-[acyl-carrier-protein] reductase (n-C12:0), EC 1.1.1.100
   3-Oxododecanoyl-[acyl-carrier protein] + proton + Nicotinamide adenine dinucleotide phosphate - reduced ⇌ (R)-3-Hydroxydodecanoyl-[acyl-carrier protein] + Nicotinamide adenine dinucleotide phosphate  (cytosol)
   Genes: ERR2221307.contigs.RAST.CDS.1894

4. Fatty-acyl-ACP synthase (n-C14:0ACP), reversed
   acyl carrier protein + Carbon dioxide + Water + Myristoyl-ACP (n-C14:0ACP) + 2 Nicotinamide adenine dinucleotide phosphate → Dodecanoyl-ACP (n-C12:0ACP) + 3 proton + Malonyl-[acyl-carrier protein] + 2 Nicotinamide adenine dinucleotide phosphate - reduced  (cytosol)

5. 3-oxoacyl-[acyl-carrier-protein] synthase (n-C14:0), EC 2.3.1.41
   Dodecanoyl-ACP (n-C12:0ACP) + proton + Malonyl-[acyl-carrier protein] → 3-Oxotetradecanoyl-[acyl-carrier protein] + acyl carrier protein + Carbon dioxide  (cytosol)
   Genes: ERR2221307.contigs.RAST.CDS.1046 and ERR2221307.contigs.RAST.CDS.1294

6. 3-oxoacyl-[acyl-carrier-protein] reductase (n-C14:0), EC 1.1.1.100
   3-Oxotetradecanoyl-[acyl-carrier protein] + proton + Nicotinamide adenine dinucleotide phosphate - reduced ⇌ (R)-3-Hydroxytetradecanoyl-[acyl-carrier protein] + Nicotinamide adenine dinucleotide phosphate  (cytosol)
   Genes: ERR2221307.contigs.RAST.CDS.1894

7. 3-oxoacyl-[acyl-carrier-protein] synthase (n-C10:0), EC 2.3.1.41
   proton + Malonyl-[acyl-carrier protein] + Octanoyl-ACP (n-C8:0ACP) → 3-Oxodecanoyl-[acyl-carrier protein] + acyl carrier protein + Carbon dioxide  (cytosol)
   Genes: ERR2221307.contigs.RAST.CDS.1294 and ERR2221307.contigs.RAST.CDS.1046

8. 3-oxoacyl-[acyl-carrier-protein] reductase (n-C10:0), EC 1.1.1.100
   3-Oxodecanoyl-[acyl-carrier protein] + proton + Nicotinamide adenine dinucleotide phosphate - reduced ⇌ (R)-3-Hydroxydecanoyl-[acyl-carrier protein] + Nicotinamide adenine dinucleotide phosphate  (cytosol)
   Genes: ERR2221307.contigs.RAST.CDS.1894

9. 10-methyl-undecanoyl-ACPmalonyl-[acyl-carrier-protein] C-acyltransferase (decarboxylating), EC 2.3.1.41
   10-methyl-undecanoyl-ACP + proton + Malonyl-[acyl-carrier protein] → 12-methyl-3-oxo-tridecanoyl-ACP + acyl carrier protein + Carbon dioxide  (cytosol)
   Genes: ERR2221307.contigs.RAST.CDS.1046 and ERR2221307.contigs.RAST.CDS.1294

10. 12-methyl-3-oxo-tridecanoyl-ACPNADP+ oxidoreductase, EC 1.1.1.100
   12-methyl-3-oxo-tridecanoyl-ACP + proton + Nicotinamide adenine dinucleotide phosphate - reduced ⇌ 12-methyl-3-hydroxy-tridecanoyl-ACP + Nicotinamide adenine dinucleotide phosphate  (cytosol)
   Genes: ERR2221307.contigs.RAST.CDS.1894

11. 10-methyl-dodecanoyl-ACPmalonyl-[acyl-carrier-protein] C-acyltransferase (decarboxylating), EC 2.3.1.41
   10-methyl-dodecanoyl-ACP + proton + Malonyl-[acyl-carrier protein] → 12-methyl-3-oxo-tetra-decanoyl-ACP + acyl carrier protein + Carbon dioxide  (cytosol)
   Genes: ERR2221307.contigs.RAST.CDS.1294 and ERR2221307.contigs.RAST.CDS.1046

12. 12-methyl-3-oxo-tetra-decanoyl-ACPNADP+ oxidoreductase, EC 1.1.1.100
   12-methyl-3-oxo-tetra-decanoyl-ACP + proton + Nicotinamide adenine dinucleotide phosphate - reduced ⇌ 12-methyl-3-hydroxy-tetra-decanoyl-ACP + Nicotinamide adenine dinucleotide phosphate  (cytosol)
   Genes: ERR2221307.contigs.RAST.CDS.1894

13. 11-methyl-dodecanoyl-ACPmalonyl-[acyl-carrier-protein] C-acyltransferase (decarboxylating), EC 2.3.1.41
   11-methyl-dodecanoyl-ACP + proton + Malonyl-[acyl-carrier protein] → 13-methyl-3-oxo-tetra-decanoyl-ACP + acyl carrier protein + Carbon dioxide  (cytosol)
   Genes: ERR2221307.contigs.RAST.CDS.1294 and ERR2221307.contigs.RAST.CDS.1046

14. 13-methyl-3-oxo-tetra-decanoyl-ACPNADP+ oxidoreductase, EC 1.1.1.100
   13-methyl-3-oxo-tetra-decanoyl-ACP + proton + Nicotinamide adenine dinucleotide phosphate - reduced ⇌ 13-methyl-3-hydroxy-tetra-decanoyl-ACP + Nicotinamide adenine dinucleotide phosphate  (cytosol)
   Genes: ERR2221307.contigs.RAST.CDS.1894

15. 12-methyl-tridecanoyl-ACPmalonyl-[acyl-carrier-protein] C-acyltransferase (decarboxylating), EC 2.3.1.41
   12-methyl-tridecanoyl-ACP + proton + Malonyl-[acyl-carrier protein] → 14-methyl-3-oxo-pentadecanoyl-ACP + acyl carrier protein + Carbon dioxide  (cytosol)
   Genes: ERR2221307.contigs.RAST.CDS.1046 and ERR2221307.contigs.RAST.CDS.1294

16. 14-methyl-3-oxo-pentadecanoyl-ACPNADP+ oxidoreductase, EC 1.1.1.100
   14-methyl-3-oxo-pentadecanoyl-ACP + proton + Nicotinamide adenine dinucleotide phosphate - reduced ⇌ 14-methyl-3-hydroxy-pentadecanoyl-ACP + Nicotinamide adenine dinucleotide phosphate  (cytosol)
   Genes: ERR2221307.contigs.RAST.CDS.1894

17. 12-methyl-tetra-decanoyl-ACPmalonyl-[acyl-carrier-protein] C-acyltransferase (decarboxylating), EC 2.3.1.41
   12-methyl-tetra-decanoyl-ACP + proton + Malonyl-[acyl-carrier protein] → 14-methyl-3-oxo-hexa-decanoyl-ACP + acyl carrier protein + Carbon dioxide  (cytosol)
   Genes: ERR2221307.contigs.RAST.CDS.1046 and ERR2221307.contigs.RAST.CDS.1294

18. 14-methyl-3-oxo-hexa-decanoyl-ACPNADP+ oxidoreductase, EC 1.1.1.100
   14-methyl-3-oxo-hexa-decanoyl-ACP + proton + Nicotinamide adenine dinucleotide phosphate - reduced ⇌ 14-methyl-3-hydroxy-hexa-decanoyl-ACP + Nicotinamide adenine dinucleotide phosphate  (cytosol)
   Genes: ERR2221307.contigs.RAST.CDS.1894

19. 13-methyl-tetra-decanoyl-ACPmalonyl-[acyl-carrier-protein] C-acyltransferase (decarboxylating), EC 2.3.1.41
   13-methyl-tetra-decanoyl-ACP + proton + Malonyl-[acyl-carrier protein] → 15-methyl-3-oxo-hexa-decanoyl-ACP + acyl carrier protein + Carbon dioxide  (cytosol)
   Genes: ERR2221307.contigs.RAST.CDS.1294 and ERR2221307.contigs.RAST.CDS.1046

20. 15-methyl-3-oxo-hexa-decanoyl-ACPNADP+ oxidoreductase, EC 1.1.1.100
   15-methyl-3-oxo-hexa-decanoyl-ACP + proton + Nicotinamide adenine dinucleotide phosphate - reduced ⇌ 15-methyl-3-hydroxy-hexa-decanoyl-ACP + Nicotinamide adenine dinucleotide phosphate  (cytosol)
   Genes: ERR2221307.contigs.RAST.CDS.1894

21. 3-oxoacyl-[acyl-carrier-protein] synthase (n-C16:0), EC 2.3.1.41
   proton + Malonyl-[acyl-carrier protein] + Myristoyl-ACP (n-C14:0ACP) → 3-Oxohexadecanoyl-[acyl-carrier protein] + acyl carrier protein + Carbon dioxide  (cytosol)
   Genes: ERR2221307.contigs.RAST.CDS.1046 and ERR2221307.contigs.RAST.CDS.1294

22. 3-oxoacyl-[acyl-carrier-protein] reductase (n-C16:0), EC 1.1.1.100
   3-Oxohexadecanoyl-[acyl-carrier protein] + proton + Nicotinamide adenine dinucleotide phosphate - reduced ⇌ R-3-hydroxypalmitoyl-[acyl-carrier protein] + Nicotinamide adenine dinucleotide phosphate  (cytosol)
   Genes: ERR2221307.contigs.RAST.CDS.1894

23. 3-oxoacyl-[acyl-carrier-protein] synthase (n-C18:0), EC 2.3.1.41
   proton + Malonyl-[acyl-carrier protein] + Palmitoyl-ACP (n-C16:0ACP) → 3-Oxooctadecanoyl-[acyl-carrier protein] + acyl carrier protein + Carbon dioxide  (cytosol)
   Genes: ERR2221307.contigs.RAST.CDS.1294 and ERR2221307.contigs.RAST.CDS.1046

24. 3-oxoacyl-[acyl-carrier-protein] reductase (n-C18:0), EC 1.1.1.100
   3-Oxooctadecanoyl-[acyl-carrier protein] + proton + Nicotinamide adenine dinucleotide phosphate - reduced ⇌ (R)-3-Hydroxyoctadecanoyl-[acyl-carrier protein] + Nicotinamide adenine dinucleotide phosphate  (cytosol)
   Genes: ERR2221307.contigs.RAST.CDS.1894

25. 2-methylpropionyl-ACPmalonyl-[acyl-carrier-protein] C-acyltransferase (decarboxylating), EC 2.3.1.41
   2-methylpropionyl-ACP,isobutyryl-ACP + proton + Malonyl-[acyl-carrier protein] → 4-methyl-3-oxo-pentanoyl-ACP + acyl carrier protein + Carbon dioxide  (cytosol)
   Genes: ERR2221307.contigs.RAST.CDS.1294 and ERR2221307.contigs.RAST.CDS.1046

26. 4-methyl-3-oxo-pentanoyl-ACPNADP+ oxidoreductase, EC 1.1.1.100
   4-methyl-3-oxo-pentanoyl-ACP + proton + Nicotinamide adenine dinucleotide phosphate - reduced ⇌ 4-methyl-3-hydroxy-pentanoyl-ACP + Nicotinamide adenine dinucleotide phosphate  (cytosol)
   Genes: ERR2221307.contigs.RAST.CDS.1894

27. 3-methylbutanoyl-ACPmalonyl-[acyl-carrier-protein] C-acyltransferase (decarboxylating), EC 2.3.1.41
   3-methylbutanoyl-ACP,isovaleryl-ACP + proton + Malonyl-[acyl-carrier protein] → 5-methyl-3-oxo-hexanoyl-ACP + acyl carrier protein + Carbon dioxide  (cytosol)
   Genes: ERR2221307.contigs.RAST.CDS.1294 and ERR2221307.contigs.RAST.CDS.1046

28. 5-methyl-3-oxo-hexanoyl-ACPNADP+ oxidoreductase, EC 1.1.1.100
   5-methyl-3-oxo-hexanoyl-ACP + proton + Nicotinamide adenine dinucleotide phosphate - reduced ⇌ 5-methyl-3-hydroxy-hexanoyl-ACP + Nicotinamide adenine dinucleotide phosphate  (cytosol)
   Genes: ERR2221307.contigs.RAST.CDS.1894

29. 4-methyl-3-oxo-hexanoyl-ACPmalonyl-[acyl-carrier-protein] C-acyltransferase (decarboxylating), EC 2.3.1.41
   2-methylbutanoyl-ACP,2-methylbutyryl-ACP + proton + Malonyl-[acyl-carrier protein] → 4-methyl-3-oxo-hexanoyl-ACP + acyl carrier protein + Carbon dioxide  (cytosol)
   Genes: ERR2221307.contigs.RAST.CDS.1046 and ERR2221307.contigs.RAST.CDS.1294

30. 4-methyl-3-oxo-hexanoyl-ACPNADP+ oxidoreductase, EC 1.1.1.100
   4-methyl-3-oxo-hexanoyl-ACP + proton + Nicotinamide adenine dinucleotide phosphate - reduced ⇌ 4-methyl-3-hydroxy-hexanoyl-ACP + Nicotinamide adenine dinucleotide phosphate  (cytosol)
   Genes: ERR2221307.contigs.RAST.CDS.1894

31. 4-methyl-pentanoyl-ACPmalonyl-[acyl-carrier-protein] C-acyltransferase (decarboxylating), EC 2.3.1.41
   4-methyl-pentanoyl-ACP + proton + Malonyl-[acyl-carrier protein] → 6-methyl-3-oxo-heptanoyl-ACP + acyl carrier protein + Carbon dioxide  (cytosol)
   Genes: ERR2221307.contigs.RAST.CDS.1046 and ERR2221307.contigs.RAST.CDS.1294

32. 6-methyl-3-oxo-heptanoyl-ACPNADP+ oxidoreductase, EC 1.1.1.100
   6-methyl-3-oxo-heptanoyl-ACP + proton + Nicotinamide adenine dinucleotide phosphate - reduced ⇌ 6-methyl-3-hydroxy-heptanoyl-ACP + Nicotinamide adenine dinucleotide phosphate  (cytosol)
   Genes: ERR2221307.contigs.RAST.CDS.1894

33. 4-methyl-hexanoyl-ACPmalonyl-[acyl-carrier-protein] C-acyltransferase (decarboxylating), EC 2.3.1.41
   4-methyl-hexanoyl-ACP + proton + Malonyl-[acyl-carrier protein] → 6-methyl-3-oxo-octanoyl-ACP + acyl carrier protein + Carbon dioxide  (cytosol)
   Genes: ERR2221307.contigs.RAST.CDS.1294 and ERR2221307.contigs.RAST.CDS.1046

34. 6-methyl-3-oxo-octanoyl-ACPNADP+ oxidoreductase, EC 1.1.1.100
   6-methyl-3-oxo-octanoyl-ACP + proton + Nicotinamide adenine dinucleotide phosphate - reduced ⇌ 6-methyl-3-hydroxy-octanoyl-ACP + Nicotinamide adenine dinucleotide phosphate  (cytosol)
   Genes: ERR2221307.contigs.RAST.CDS.1894

35. 5-methyl-hexanoyl-ACPmalonyl-[acyl-carrier-protein] C-acyltransferase (decarboxylating), EC 2.3.1.41
   5-methyl-hexanoyl-ACP + proton + Malonyl-[acyl-carrier protein] → 7-methyl-3-oxo-octanoyl-ACP + acyl carrier protein + Carbon dioxide  (cytosol)
   Genes: ERR2221307.contigs.RAST.CDS.1046 and ERR2221307.contigs.RAST.CDS.1294

36. 7-methyl-3-oxo-octanoyl-ACPNADP+ oxidoreductase, EC 1.1.1.100
   7-methyl-3-oxo-octanoyl-ACP + proton + Nicotinamide adenine dinucleotide phosphate - reduced ⇌ 7-methyl-3-hydroxy-octanoyl-ACP + Nicotinamide adenine dinucleotide phosphate  (cytosol)
   Genes: ERR2221307.contigs.RAST.CDS.1894

37. 3-oxoacyl-[acyl-carrier-protein] synthase (n-C6:0), EC 2.3.1.41
   Butyryl-ACP (n-C4:0ACP) + proton + Malonyl-[acyl-carrier protein] → 3-Oxohexanoyl-[acyl-carrier protein] + acyl carrier protein + Carbon dioxide  (cytosol)
   Genes: ERR2221307.contigs.RAST.CDS.1294 and ERR2221307.contigs.RAST.CDS.1046

38. 3-oxoacyl-[acyl-carrier-protein] reductase (n-C6:0), EC 1.1.1.100
   3-Oxohexanoyl-[acyl-carrier protein] + proton + Nicotinamide adenine dinucleotide phosphate - reduced ⇌ (R)-3-Hydroxyhexanoyl-[acyl-carrier protein] + Nicotinamide adenine dinucleotide phosphate  (cytosol)
   Genes: ERR2221307.contigs.RAST.CDS.1894

39. 6-methyl-heptanoyl-ACPmalonyl-[acyl-carrier-protein] C-acyltransferase (decarboxylating), EC 2.3.1.41
   6-methyl-heptanoyl-ACP + proton + Malonyl-[acyl-carrier protein] → 8-methyl-3-oxo-nonanoyl-ACP + acyl carrier protein + Carbon dioxide  (cytosol)
   Genes: ERR2221307.contigs.RAST.CDS.1046 and ERR2221307.contigs.RAST.CDS.1294

40. 8-methyl-3-oxo-nonanoyl-ACPNADP+ oxidoreductase, EC 1.1.1.100
   8-methyl-3-oxo-nonanoyl-ACP + proton + Nicotinamide adenine dinucleotide phosphate - reduced ⇌ 8-methyl-3-hydroxy-nonanoyl-ACP + Nicotinamide adenine dinucleotide phosphate  (cytosol)
   Genes: ERR2221307.contigs.RAST.CDS.1894

41. 6-methyl-octanoyl-ACPmalonyl-[acyl-carrier-protein] C-acyltransferase (decarboxylating), EC 2.3.1.41
   6-methyl-octanoyl-ACP + proton + Malonyl-[acyl-carrier protein] → 8-methyl-3-oxo-decanoyl-ACP + acyl carrier protein + Carbon dioxide  (cytosol)
   Genes: ERR2221307.contigs.RAST.CDS.1294 and ERR2221307.contigs.RAST.CDS.1046

42. 8-methyl-3-oxo-decanoyl-ACPNADP+ oxidoreductase, EC 1.1.1.100
   8-methyl-3-oxo-decanoyl-ACP + proton + Nicotinamide adenine dinucleotide phosphate - reduced ⇌ 8-methyl-3-hydroxy-decanoyl-ACP + Nicotinamide adenine dinucleotide phosphate  (cytosol)
   Genes: ERR2221307.contigs.RAST.CDS.1894

43. 7-methyl-octanoyl-ACPmalonyl-[acyl-carrier-protein] C-acyltransferase (decarboxylating), EC 2.3.1.41
   7-methyl-octanoyl-ACP + proton + Malonyl-[acyl-carrier protein] → 9-methyl-3-oxo-decanoyl-ACP + acyl carrier protein + Carbon dioxide  (cytosol)
   Genes: ERR2221307.contigs.RAST.CDS.1294 and ERR2221307.contigs.RAST.CDS.1046

44. 9-methyl-3-oxo-decanoyl-ACPNADP+ oxidoreductase, EC 1.1.1.100
   9-methyl-3-oxo-decanoyl-ACP + proton + Nicotinamide adenine dinucleotide phosphate - reduced ⇌ 9-methyl-3-hydroxy-decanoyl-ACP + Nicotinamide adenine dinucleotide phosphate  (cytosol)
   Genes: ERR2221307.contigs.RAST.CDS.1894

45. 3-oxoacyl-[acyl-carrier-protein] synthase (n-C8:0), EC 2.3.1.41
   proton + Hexanoyl-ACP (n-C6:0ACP) + Malonyl-[acyl-carrier protein] → 3-Oxooctanoyl-[acyl-carrier protein] + acyl carrier protein + Carbon dioxide  (cytosol)
   Genes: ERR2221307.contigs.RAST.CDS.1046 and ERR2221307.contigs.RAST.CDS.1294

46. 3-oxoacyl-[acyl-carrier-protein] reductase (n-C8:0), EC 1.1.1.100
   3-Oxooctanoyl-[acyl-carrier protein] + proton + Nicotinamide adenine dinucleotide phosphate - reduced ⇌ (R)-3-Hydroxyoctanoyl-[acyl-carrier protein] + Nicotinamide adenine dinucleotide phosphate  (cytosol)
   Genes: ERR2221307.contigs.RAST.CDS.1894

47. 8-methyl-decanoyl-ACPmalonyl-[acyl-carrier-protein] C-acyltransferase (decarboxylating), EC 2.3.1.41
   8-methyl-decanoyl-ACP + proton + Malonyl-[acyl-carrier protein] → 10-methyl-3-oxo-dodecanoyl-ACP + acyl carrier protein + Carbon dioxide  (cytosol)
   Genes: ERR2221307.contigs.RAST.CDS.1294 and ERR2221307.contigs.RAST.CDS.1046

48. 10-methyl-3-oxo-dodecanoyl-ACPNADP+ oxidoreductase, EC 1.1.1.100
   10-methyl-3-oxo-dodecanoyl-ACP + proton + Nicotinamide adenine dinucleotide phosphate - reduced ⇌ 10-methyl-3-hydroxy-dodecanoyl-ACP + Nicotinamide adenine dinucleotide phosphate  (cytosol)
   Genes: ERR2221307.contigs.RAST.CDS.1894

49. 8-methyl-nonanoyl-ACPmalonyl-[acyl-carrier-protein] C-acyltransferase (decarboxylating), EC 2.3.1.41
   8-methyl-nonanoyl-ACP + proton + Malonyl-[acyl-carrier protein] → 10-methyl-3-oxo-undecanoyl-ACP + acyl carrier protein + Carbon dioxide  (cytosol)
   Genes: ERR2221307.contigs.RAST.CDS.1046 and ERR2221307.contigs.RAST.CDS.1294

50. 10-methyl-3-oxo-undecanoyl-ACPNADP+ oxidoreductase, EC 1.1.1.100
   10-methyl-3-oxo-undecanoyl-ACP + proton + Nicotinamide adenine dinucleotide phosphate - reduced ⇌ 10-methyl-3-hydroxy-undecanoyl-ACP + Nicotinamide adenine dinucleotide phosphate  (cytosol)
   Genes: ERR2221307.contigs.RAST.CDS.1894

51. 9-methyl-decanoyl-ACPmalonyl-[acyl-carrier-protein] C-acyltransferase (decarboxylating), EC 2.3.1.41
   9-methyl-decanoyl-ACP + proton + Malonyl-[acyl-carrier protein] → 11-methyl-3-oxo-dodecanoyl-ACP + acyl carrier protein + Carbon dioxide  (cytosol)
   Genes: ERR2221307.contigs.RAST.CDS.1046 and ERR2221307.contigs.RAST.CDS.1294

52. 11-methyl-3-oxo-dodecanoyl-ACPNADP+ oxidoreductase, EC 1.1.1.100
   11-methyl-3-oxo-dodecanoyl-ACP + proton + Nicotinamide adenine dinucleotide phosphate - reduced ⇌ 11-methyl-3-hydroxy-dodecanoyl-ACP + Nicotinamide adenine dinucleotide phosphate  (cytosol)
   Genes: ERR2221307.contigs.RAST.CDS.1894

53. beta-ketoacyl-ACP synthase, EC 2.3.1.41
   Acetyl-ACP + proton + Malonyl-[acyl-carrier protein] → acyl carrier protein + Acetoacetyl-ACP + Carbon dioxide  (cytosol)
   Genes: ERR2221307.contigs.RAST.CDS.1294 and ERR2221307.contigs.RAST.CDS.1046

54. 3-oxoacyl-[acyl-carrier-protein] reductase (n-C4:0), EC 1.1.1.100
   Acetoacetyl-ACP + proton + Nicotinamide adenine dinucleotide phosphate - reduced ⇌ (3R)-3-Hydroxyacyl-[acyl-carrier protein] + Nicotinamide adenine dinucleotide phosphate  (cytosol)
   Genes: ERR2221307.contigs.RAST.CDS.1894

55. 10-methyl-trans-undec-2-enoyl-ACPNAD+ oxidoreductase (A-specific), EC 1.3.1.9
   10-methyl-trans-undec-2-enoyl-ACP + proton + Nicotinamide adenine dinucleotide - reduced → 10-methyl-undecanoyl-ACP + Nicotinamide adenine dinucleotide  (cytosol)
   Genes: ERR2221307.contigs.RAST.CDS.199

56. 10-methyl-trans-dodec-2-enoyl-ACPNAD+ oxidoreductase (A-specific), EC 1.3.1.9
   10-methyl-trans-dodec-2-enoyl-ACP + proton + Nicotinamide adenine dinucleotide - reduced → 10-methyl-dodecanoyl-ACP + Nicotinamide adenine dinucleotide  (cytosol)
   Genes: ERR2221307.contigs.RAST.CDS.199

57. 11-methyl-trans-dodec-2-enoyl-ACPNAD+ oxidoreductase (A-specific), EC 1.3.1.9
   11-methyl-trans-dodec-2-enoyl-ACP + proton + Nicotinamide adenine dinucleotide - reduced → 11-methyl-dodecanoyl-ACP + Nicotinamide adenine dinucleotide  (cytosol)
   Genes: ERR2221307.contigs.RAST.CDS.199

58. enoyl-[acyl-carrier-protein] reductase (NADH) (n-C12:0), EC 1.3.1.9
   proton + Nicotinamide adenine dinucleotide - reduced + trans-Dodec-2-enoyl-[acyl-carrier protein] → Dodecanoyl-ACP (n-C12:0ACP) + Nicotinamide adenine dinucleotide  (cytosol)
   Genes: ERR2221307.contigs.RAST.CDS.199

59. 12-methyl-trans-tridec-2-enoyl-ACPNAD+ oxidoreductase (A-specific), EC 1.3.1.9
   12-methyl-trans-tridec-2-enoyl-ACP + proton + Nicotinamide adenine dinucleotide - reduced → 12-methyl-tridecanoyl-ACP + Nicotinamide adenine dinucleotide  (cytosol)
   Genes: ERR2221307.contigs.RAST.CDS.199

60. 12-methyl-trans-tetra-dec-2-enoyl-ACPNAD+ oxidoreductase (A-specific), EC 1.3.1.9
   12-methyl-trans-tetra-dec-2-enoyl-ACP + proton + Nicotinamide adenine dinucleotide - reduced → 12-methyl-tetra-decanoyl-ACP + Nicotinamide adenine dinucleotide  (cytosol)
   Genes: ERR2221307.contigs.RAST.CDS.199

61. 13-methyl-trans-tetra-dec-2-enoyl-ACPNAD+ oxidoreductase (A-specific), EC 1.3.1.9
   13-methyl-trans-tetra-dec-2-enoyl-ACP + proton + Nicotinamide adenine dinucleotide - reduced → 13-methyl-tetra-decanoyl-ACP + Nicotinamide adenine dinucleotide  (cytosol)
   Genes: ERR2221307.contigs.RAST.CDS.199

62. enoyl-[acyl-carrier-protein] reductase (NADH) (n-C14:0), EC 1.3.1.9
   proton + Nicotinamide adenine dinucleotide - reduced + trans-Tetradec-2-enoyl-[acyl-carrier protein] → Myristoyl-ACP (n-C14:0ACP) + Nicotinamide adenine dinucleotide  (cytosol)
   Genes: ERR2221307.contigs.RAST.CDS.199

63. 14-methyl-trans-pentadec-2-enoyl-ACPNAD+ oxidoreductase (A-specific), EC 1.3.1.9
   14-methyl-trans-pentadec-2-enoyl-ACP + proton + Nicotinamide adenine dinucleotide - reduced → 14-methyl-pentadecanoyl-ACP + Nicotinamide adenine dinucleotide  (cytosol)
   Genes: ERR2221307.contigs.RAST.CDS.199

64. 14-methyl-trans-hexa-dec-2-enoyl-ACPNAD+ oxidoreductase (A-specific), EC 1.3.1.9
   14-methyl-trans-hexa-dec-2-enoyl-ACP + proton + Nicotinamide adenine dinucleotide - reduced → 14-methyl-hexa-decanoyl-ACP + Nicotinamide adenine dinucleotide  (cytosol)
   Genes: ERR2221307.contigs.RAST.CDS.199

65. 15-methyl-trans-hexa-dec-2-enoyl-ACPNAD+ oxidoreductase (A-specific), EC 1.3.1.9
   15-methyl-trans-hexa-dec-2-enoyl-ACP + proton + Nicotinamide adenine dinucleotide - reduced → 15-methyl-hexa-decanoyl-ACP + Nicotinamide adenine dinucleotide  (cytosol)
   Genes: ERR2221307.contigs.RAST.CDS.199

66. enoyl-[acyl-carrier-protein] reductase (NADH) (n-C16:0), EC 1.3.1.9
   proton + Nicotinamide adenine dinucleotide - reduced + trans-Hexadec-2-enoyl-[acyl-carrier protein] → Nicotinamide adenine dinucleotide + Palmitoyl-ACP (n-C16:0ACP)  (cytosol)
   Genes: ERR2221307.contigs.RAST.CDS.199

67. enoyl-[acyl-carrier-protein] reductase (NADH) (n-C18:0), EC 1.3.1.9
   proton + Nicotinamide adenine dinucleotide - reduced + trans-octadec-2-enoyl-[acyl-carrier protein] → Nicotinamide adenine dinucleotide + Octadecanoyl-ACP (n-C18:0ACP)  (cytosol)
   Genes: ERR2221307.contigs.RAST.CDS.199

68. enoyl-[acyl-carrier-protein] reductase (NADH) (n-C4:0), EC 1.3.1.9
   But-2-enoyl-[acyl-carrier protein] + proton + Nicotinamide adenine dinucleotide - reduced → Butyryl-ACP (n-C4:0ACP) + Nicotinamide adenine dinucleotide  (cytosol)
   Genes: ERR2221307.contigs.RAST.CDS.199

69. 4-methyl-trans-pent-2-enoyl-ACPNAD+ oxidoreductase (A-specific), EC 1.3.1.9
   4-methyl-trans-pent-2-enoyl-ACP + proton + Nicotinamide adenine dinucleotide - reduced → 4-methyl-pentanoyl-ACP + Nicotinamide adenine dinucleotide  (cytosol)
   Genes: ERR2221307.contigs.RAST.CDS.199

70. 4-methyl-trans-hex-2-enoyl-ACPNAD+ oxidoreductase (A-specific), EC 1.3.1.9
   4-methyl-trans-hex-2-enoyl-ACP + proton + Nicotinamide adenine dinucleotide - reduced → 4-methyl-hexanoyl-ACP + Nicotinamide adenine dinucleotide  (cytosol)
   Genes: ERR2221307.contigs.RAST.CDS.199

71. 5-methyl-trans-hex-2-enoyl-ACPNAD+ oxidoreductase (A-specific), EC 1.3.1.9
   5-methyl-trans-hex-2-enoyl-ACP + proton + Nicotinamide adenine dinucleotide - reduced → 5-methyl-hexanoyl-ACP + Nicotinamide adenine dinucleotide  (cytosol)
   Genes: ERR2221307.contigs.RAST.CDS.199

72. enoyl-[acyl-carrier-protein] reductase (NADH) (n-C6:0), EC 1.3.1.9
   proton + Nicotinamide adenine dinucleotide - reduced + trans-Hex-2-enoyl-[acyl-carrier protein] → Hexanoyl-ACP (n-C6:0ACP) + Nicotinamide adenine dinucleotide  (cytosol)
   Genes: ERR2221307.contigs.RAST.CDS.199

73. 6-methyl-trans-hept-2-enoyl-ACPNAD+ oxidoreductase (A-specific), EC 1.3.1.9
   6-methyl-trans-hept-2-enoyl-ACP + proton + Nicotinamide adenine dinucleotide - reduced → 6-methyl-heptanoyl-ACP + Nicotinamide adenine dinucleotide  (cytosol)
   Genes: ERR2221307.contigs.RAST.CDS.199

74. 6-methyl-trans-oct-2-enoyl-ACPNAD+ oxidoreductase (A-specific), EC 1.3.1.9
   6-methyl-trans-oct-2-enoyl-ACP + proton + Nicotinamide adenine dinucleotide - reduced → 6-methyl-octanoyl-ACP + Nicotinamide adenine dinucleotide  (cytosol)
   Genes: ERR2221307.contigs.RAST.CDS.199

75. 7-methyl-trans-oct-2-enoyl-ACPNAD+ oxidoreductase (A-specific), EC 1.3.1.9
   7-methyl-trans-oct-2-enoyl-ACP + proton + Nicotinamide adenine dinucleotide - reduced → 7-methyl-octanoyl-ACP + Nicotinamide adenine dinucleotide  (cytosol)
   Genes: ERR2221307.contigs.RAST.CDS.199

76. enoyl-[acyl-carrier-protein] reductase (NADH) (n-C8:0), EC 1.3.1.9
   proton + Nicotinamide adenine dinucleotide - reduced + trans-Oct-2-enoyl-[acyl-carrier protein] → Nicotinamide adenine dinucleotide + Octanoyl-ACP (n-C8:0ACP)  (cytosol)
   Genes: ERR2221307.contigs.RAST.CDS.199

77. 8-methyl-trans-dec-2-enoyl-ACPNAD+ oxidoreductase (A-specific), EC 1.3.1.9
   8-methyl-trans-dec-2-enoyl-ACP + proton + Nicotinamide adenine dinucleotide - reduced → 8-methyl-decanoyl-ACP + Nicotinamide adenine dinucleotide  (cytosol)
   Genes: ERR2221307.contigs.RAST.CDS.199

78. 8-methyl-trans-non-2-enoyl-ACPNAD+ oxidoreductase (A-specific), EC 1.3.1.9
   8-methyl-trans-non-2-enoyl-ACP + proton + Nicotinamide adenine dinucleotide - reduced → 8-methyl-nonanoyl-ACP + Nicotinamide adenine dinucleotide  (cytosol)
   Genes: ERR2221307.contigs.RAST.CDS.199

79. 9-methyl-trans-dec-2-enoyl-ACPNAD+ oxidoreductase (A-specific), EC 1.3.1.9
   9-methyl-trans-dec-2-enoyl-ACP + proton + Nicotinamide adenine dinucleotide - reduced → 9-methyl-decanoyl-ACP + Nicotinamide adenine dinucleotide  (cytosol)
   Genes: ERR2221307.contigs.RAST.CDS.199

80. Fatty-Acid- Coenzyme A Ligase (Tetradecanoate), EC 6.2.1.3
   ATP + Coenzyme A + tetradecanoate (n-C14:0) → AMP + Diphosphate + Tetradecanoyl-CoA (n-C14:0CoA)  (cytosol)
   Genes: ERR2221307.contigs.RAST.CDS.1154 or ERR2221307.contigs.RAST.CDS.1819 or ERR2221307.contigs.RAST.CDS.370

81. C160 Fatty Acid Activation, EC 6.2.1.3
   ATP + Coenzyme A + Hexadecanoate (n-C16:0) → AMP + Palmitoyl-CoA (n-C16:0CoA) + Diphosphate  (cytosol)
   Genes: ERR2221307.contigs.RAST.CDS.1154 or ERR2221307.contigs.RAST.CDS.1819 or ERR2221307.contigs.RAST.CDS.370

82. Fatty-Acid- Coenzyme A Ligase (Hexadecenoate)
   ATP + Coenzyme A + Hexadecenoate (n-C16:1) ⇌ AMP + Hexadecenoyl-CoA (n-C16:1CoA) + Diphosphate  (cytosol)
   Genes: ERR2221307.contigs.RAST.CDS.370 or ERR2221307.contigs.RAST.CDS.1819 or ERR2221307.contigs.RAST.CDS.1154

83. C180 Fatty Acid Activation, EC 6.2.1.3
   ATP + Coenzyme A + octadecanoate (n-C18:0) → AMP + Diphosphate + Stearoyl-CoA (n-C18:0CoA)  (cytosol)
   Genes: ERR2221307.contigs.RAST.CDS.1154 or ERR2221307.contigs.RAST.CDS.370 or ERR2221307.contigs.RAST.CDS.1819

84. C181 Fatty Acid Activation, EC 6.2.1.3
   ATP + Coenzyme A + octadecenoate (n-C18:1) → AMP + Octadecenoyl-CoA (n-C18:1CoA) + Diphosphate  (cytosol)
   Genes: ERR2221307.contigs.RAST.CDS.370 or ERR2221307.contigs.RAST.CDS.1819 or ERR2221307.contigs.RAST.CDS.1154

85. fatty-acid--CoA ligase (ANTEISO15), EC 6.2.1.3
   ATP + Coenzyme A + Fatty acid (Anteiso-C15:0) ⇌ fa4coa,Anteiso-C15:0 CoA Anteisopentadecanoyl-CoA + AMP + Diphosphate  (cytosol)
   Genes: ERR2221307.contigs.RAST.CDS.370 or ERR2221307.contigs.RAST.CDS.1819 or ERR2221307.contigs.RAST.CDS.1154

86. fatty-acid--CoA ligase (ISO14), EC 6.2.1.3
   ATP + Coenzyme A + Fatty acid (Iso-C14:0) ⇌ AMP + fa1coa,Iso-C14:0 CoA Isotetradecanoyl-CoA + Diphosphate  (cytosol)
   Genes: ERR2221307.contigs.RAST.CDS.1154 or ERR2221307.contigs.RAST.CDS.370 or ERR2221307.contigs.RAST.CDS.1819

87. fatty-acid--CoA ligase (ISO15), EC 6.2.1.3
   ATP + Coenzyme A + Fatty acid (Iso-C15:0) ⇌ AMP + fa3coa,Iso-C15:0 CoA Isopentadecanoyl-CoA + Diphosphate  (cytosol)
   Genes: ERR2221307.contigs.RAST.CDS.1819 or ERR2221307.contigs.RAST.CDS.370 or ERR2221307.contigs.RAST.CDS.1154

88. fatty-acid--CoA ligase (ISO16), EC 6.2.1.3
   ATP + Coenzyme A + Fatty acid (iso-C16:0) ⇌ AMP + fa6coa,Iso-C16:0 CoA Isohexadecanoyl-CoA + Diphosphate  (cytosol)
   Genes: ERR2221307.contigs.RAST.CDS.1819 or ERR2221307.contigs.RAST.CDS.370 or ERR2221307.contigs.RAST.CDS.1154

89. b-ketoacyl synthetase (Iso-C17:0), EC 2.3.1.41
   17 proton + Isovaleryl-CoA + 6 Malonyl-CoA + 12 Nicotinamide adenine dinucleotide phosphate - reduced → 6 Carbon dioxide + 7 Coenzyme A + Fatty acid (Iso-C17:0) + 5 Water + 12 Nicotinamide adenine dinucleotide phosphate  (cytosol)

90. fatty-acid--CoA ligase (ISO17), EC 6.2.1.3
   ATP + Coenzyme A + Fatty acid (Iso-C17:0) ⇌ AMP + fa11coa, Iso-C17:0 CoA Isoheptadecanoyl-CoA + Diphosphate  (cytosol)
   Genes: ERR2221307.contigs.RAST.CDS.1154 or ERR2221307.contigs.RAST.CDS.370 or ERR2221307.contigs.RAST.CDS.1819

91. b-ketoacyl synthetase (Anteiso-C17:0), EC 2.3.1.41
   2-methylbutanoyl-CoA(4-) + 17 proton + 6 Malonyl-CoA + 12 Nicotinamide adenine dinucleotide phosphate - reduced → 6 Carbon dioxide + 7 Coenzyme A + Fatty acid (Anteiso-C17:0) + 5 Water + 12 Nicotinamide adenine dinucleotide phosphate  (cytosol)

92. fatty-acid--CoA ligase (ANTEISO17), EC 6.2.1.3
   ATP + Coenzyme A + Fatty acid (Anteiso-C17:0) ⇌ fa12coa,Anteiso-C17:0 CoA Anteisoheptadecanoyl-CoA + AMP + Diphosphate  (cytosol)
   Genes: ERR2221307.contigs.RAST.CDS.1154 or ERR2221307.contigs.RAST.CDS.370 or ERR2221307.contigs.RAST.CDS.1819

Genes: ERR2221307.contigs.RAST.CDS.1894, ERR2221307.contigs.RAST.CDS.1294, ERR2221307.contigs.RAST.CDS.1046, ERR2221307.contigs.RAST.CDS.199, ERR2221307.contigs.RAST.CDS.1154, ERR2221307.contigs.RAST.CDS.1819, ERR2221307.contigs.RAST.CDS.370

Subsystem: Fatty acid synthesis